Ligand: GALP
Organism: Canis lupus familiaris

Receptors in cell-cell communication lists:
- GALR1: listed by ConnectomeDB2025; inferred from the human pair; PMID 15944009
- GALR2: listed by ConnectomeDB2025; inferred from the human pair; PMID 15944009
- GALR3: listed by ConnectomeDB2025; inferred from the human pair; PMID 15944009